Organism: Rheinheimera riviphila. Proteins placed by automatic annotation (unreviewed entries).

Member. Genes: EOE67_14745 (A0A437QJ31), EOE67_04220 (A0A437R223)
  apo-[aryl-carrier protein] + CoA = holo-[aryl-carrier protein] + adenosine 3',5'-bisphosphate + H(+) [RHEA:48404]
  apo-[peptidyl-carrier protein] + CoA = holo-[peptidyl-carrier protein] + adenosine 3',5'-bisphosphate + H(+) [RHEA:46228]

Pathway: enterobactin biosynthesis (siderophore biosynthesis) in Rheinheimera riviphila.
